# Terpenoid backbone biosynthesis - Mangrovimonas sp. YM274
KEGG pathway mang00900
Organism: Mangrovimonas sp. YM274 (Prokaryotes > Bacteria > Bacteroidota > Mangrovimonas)
Genes are placed on KEGG's reference pathway by orthology. The organism may not use every step.
Class: Metabolism > Metabolism of terpenoids and polyketides

Terpenoids, also known as isoprenoids, are a large class of natural products consisting of isoprene (C5) units. There are two biosynthetic pathways, the mevalonate pathway and the non-mevalonate pathway or the MEP/DOXP pathway, for the terpenoid building blocks: isopentenyl diphosphate (IPP) and dimethylallyl diphosphate (DMAPP). The action of prenyltransferases then generates higher-order building blocks: geranyl diphosphate (GPP), farsenyl diphosphate (FPP), and geranylgeranyl diphosphate (GGPP), which are the precursors of monoterpenoids (C10), sesquiterpenoids (C15), and diterpenoids (C20), respectively. Condensation of these building blocks gives rise to the precursors of sterols (C30) and carotenoids (C40). The MEP/DOXP pathway is absent in higher animals and fungi, but in green plants the MEP/DOXP and mevalonate pathways co-exist in separate cellular compartments. The MEP/DOXP pathway, operating in the plastids, is responsible for the formation of essential oil monoterpenes and linalyl acetate, some sesquiterpenes, diterpenes, and carotenoids and phytol. The mevalonate pathway, operating in the cytosol, gives rise to triterpenes, sterols, and most sesquiterpenes.

C10-C20 isoprenoid biosynthesis, bacteria (module M00364, complete in this genome):
Step 1: Dimethylallyl diphosphate + Isopentenyl diphosphate => Geranyl diphosphate. Dimethylallyl diphosphate + Isopentenyl diphosphate <=> Diphosphate + Geranyl diphosphate (R01658, EC 2.5.1.1). Catalysed by geranylgeranyl diphosphate synthase, type II: RBH95_16030.
Step 2: Geranyl diphosphate + Isopentenyl diphosphate => trans,trans-Farnesyl diphosphate. Geranyl diphosphate + Isopentenyl diphosphate <=> Diphosphate + trans,trans-Farnesyl diphosphate (R02003, EC 2.5.1.10). Catalysed by geranylgeranyl diphosphate synthase, type II: RBH95_16030.
Step 3: trans,trans-Farnesyl diphosphate + Isopentenyl diphosphate => Geranylgeranyl diphosphate. trans,trans-Farnesyl diphosphate + Isopentenyl diphosphate <=> Diphosphate + Geranylgeranyl diphosphate (R02061, EC 2.5.1.29). Catalysed by geranylgeranyl diphosphate synthase, type II: RBH95_16030.

C5 isoprenoid biosynthesis, mevalonate pathway (module M00095, partly present):
Step 1: Acetyl-CoA <=> Acetoacetyl-CoA. 2 Acetyl-CoA <=> CoA + Acetoacetyl-CoA (R00238, EC 2.3.1.9). Catalysed by acetyl-CoA C-acetyltransferase: RBH95_09665.
Step 2: Acetoacetyl-CoA + Acetyl-CoA => (S)-3-Hydroxy-3-methylglutaryl-CoA. Reaction R01978. No gene is listed for this step.
Step 3: (S)-3-Hydroxy-3-methylglutaryl-CoA => (R)-Mevalonate. Reaction R02082. No gene is listed for this step.
Step 4: (R)-Mevalonate => (R)-5-Phosphomevalonate. ATP + (R)-Mevalonate <=> ADP + (R)-5-Phosphomevalonate (R02245, EC 2.7.1.36). Catalysed by mevalonate kinase: RBH95_15475.
Step 5: (R)-5-Phosphomevalonate => (R)-5-Diphosphomevalonate. Reaction R03245. No gene is listed for this step.
Step 6: (R)-5-Diphosphomevalonate => Isopentenyl diphosphate. ATP + (R)-5-Diphosphomevalonate <=> ADP + Orthophosphate + Isopentenyl diphosphate + CO2 (R01121, EC 4.1.1.33). Catalysed by diphosphomevalonate decarboxylase: RBH95_15480.
Step 7: Isopentenyl diphosphate <=> Dimethylallyl diphosphate (R01123, EC 5.3.3.2). Catalysed by isopentenyl-diphosphate Delta-isomerase: idi (RBH95_05180).

Further reactions:
  (S)-3-Hydroxy-3-methylglutaryl-CoA <=> (R)-Mevalonate. (R)-Mevalonate + CoA + 2 NAD+ <=> (S)-3-Hydroxy-3-methylglutaryl-CoA + 2 NADH + 2 H+ (R02081, EC 1.1.1.88). Catalysed by hydroxymethylglutaryl-CoA reductase: RBH95_15265.
  D-Glyceraldehyde 3-phosphate + Pyruvate <=> 1-Deoxy-D-xylulose 5-phosphate. Pyruvate + D-Glyceraldehyde 3-phosphate <=> 1-Deoxy-D-xylulose 5-phosphate + CO2 (R05636, EC 2.2.1.7). Catalysed by 1-deoxy-D-xylulose-5-phosphate synthase: RBH95_16080.
  trans,trans-Farnesyl diphosphate => di-trans,poly-cis-Undecaprenyl diphosphate. trans,trans-Farnesyl diphosphate + 8 Isopentenyl diphosphate <=> di-trans,poly-cis-Undecaprenyl diphosphate + 8 Diphosphate (R06447, EC 2.5.1.31). Catalysed by undecaprenyl diphosphate synthase: RBH95_03465.
  trans,trans-Farnesyl diphosphate => all-trans-Octaprenyl diphosphate. trans,trans-Farnesyl diphosphate + 5 Isopentenyl diphosphate <=> all-trans-Octaprenyl diphosphate + 5 Diphosphate (R09248, EC 2.5.1.90). Catalysed by octaprenyl-diphosphate synthase: RBH95_04290.
  S-Farnesyl protein => Protein C-terminal S-farnesyl-L-cysteine. S-Farnesyl protein + H2O <=> Protein C-terminal S-farnesyl-L-cysteine + Peptide (R09845, EC 3.4.24.84). Catalysed by STE24 endopeptidase: RBH95_11755.

Compounds on the reference map, across all species:
Pyruvate; Acetyl-CoA; D-Glyceraldehyde 3-phosphate; Isopentenyl diphosphate; Dimethylallyl diphosphate; Acetoacetyl-CoA; Geranyl diphosphate; Geranylgeranyl diphosphate; (S)-3-Hydroxy-3-methylglutaryl-CoA; (R)-Mevalonate; trans,trans-Farnesyl diphosphate; (R)-5-Phosphomevalonate; (2E,6E)-Farnesol; (R)-5-Diphosphomevalonate; all-trans-Hexaprenyl diphosphate; cis-1,4-Polyisoprene; 2-trans,6-trans-Farnesal; all-trans-Nonaprenyl diphosphate; all-trans-Octaprenyl diphosphate; all-trans-Heptaprenyl diphosphate; all-trans-Pentaprenyl diphosphate; Protein C-terminal S-farnesyl-L-cysteine; di-trans,poly-cis-Undecaprenyl diphosphate; Protein C-terminal S-farnesyl-L-cysteine methyl ester; Phytyl diphosphate; ditrans,polycis-Polyprenyl diphosphate; Polyprenol; 2-C-Methyl-D-erythritol 4-phosphate; 4-(Cytidine 5'-diphospho)-2-C-methyl-D-erythritol; 2-Phospho-4-(cytidine 5'-diphospho)-2-C-methyl-D-erythritol; 1-Deoxy-D-xylulose 5-phosphate; 2-C-Methyl-D-erythritol 2,4-cyclodiphosphate; 1-Hydroxy-2-methyl-2-butenyl 4-diphosphate; Isoprene; 2-cis,6-trans-Farnesyl diphosphate; all-trans-Decaprenyl diphosphate; trans,octacis-Decaprenyl diphosphate; Farnesylcysteine; 2-cis,6-cis-Farnesyl diphosphate; tritrans,heptacis-Undecaprenyl diphosphate; trans,polycis-Polyprenyl diphosphate; S-Farnesyl protein; trans,trans-Farnesyl phosphate; Isopentenyl phosphate; (R)-Mevalonate 3-phosphate; (R)-Mevalonate 3,5-bisphosphate; trans-Anhydromevalonate 5-phosphate

Modules complete in this genome:
  C10-C20 isoprenoid biosynthesis, bacteria (M00364)

Related pathways:
  Glycolysis / Gluconeogenesis; Ubiquinone and other terpenoid-quinone biosynthesis; Cysteine and methionine metabolism; Carotenoid biosynthesis
